Response to Aluminum stress

Organism: Lolium perenne
Source: Plant Reactome R-LPR-9639136; GO: response to aluminum ion (GO:0010044)

Inferred computationally, by protein orthology, from the curated rice pathway; names of forms and residue numbers follow that pathway's proteins.

Parent pathway: Response to heavy metals

Steps (the source gives no order; links and order are inferred where one step's product is used by another):

Step 1. Influx of Al3+
Reaction: Al3+ [extracellular region] => Al3+ [cytosol]
Enzyme or catalyst: KYUSg_chr6.29853 [plasma membrane], aluminum ion transmembrane transporter activity
Where:
  Al3+ = aluminium(3+)
Next: step 2

Step 2. Sequesteration of Al
Reaction: Al3+ [cytosol] => Al3+ [plant-type vacuole lumen]
Enzyme or catalyst: KYUSg_chr4.9682 [plant-type vacuole membrane], ABC-type transporter activity

Step 3. Efflux of UDP-Glucose
Reaction: UDP-Glc [cytosol] => UDP-Glc [extracellular region]
Enzyme or catalyst: STAR1:STAR2 [plasma membrane], UDP-glucose transmembrane transporter activity
Where:
  UDP-Glc = UDP-alpha-D-glucose(2-)
  STAR1:STAR2 = complex of LOC127312412, Homologues of STAR2
  Homologues of STAR2 = any of LOC127313670, LOC127343574

Step 4. Influx of Mg++
Reaction: Mg2+ [extracellular region] => Mg2+ [cytosol]
Enzyme or catalyst: LOC127344240 [plasma membrane], magnesium ion transmembrane transporter activity

Step 5. Efflux of citrate
Reaction: CIT [cytosol] => CIT [extracellular region]
Enzyme or catalyst: KYUSg_chr6.4253 [plasma membrane], citrate transmembrane transporter activity
Where:
  CIT = citrate(3-)

Members (7): KYUSg_chr4.9682, KYUSg_chr6.29853, KYUSg_chr6.4253, LOC127312412, LOC127313670, LOC127343574, LOC127344240